AGORA2 Proteus vulgaris FDAARGOS 556: Thiamine metabolism
Organism: Proteus vulgaris FDAARGOS 556
8 reactions and 8 genes.
Reactions are grouped by the subsystem they have in other AGORA2 strains.

1. 4-amino-5-hydroxymethyl-2-methylpyrimidine synthetase (AHMMPS)
   5-amino-1-(5-phospho-D-ribosyl)imidazole + H2O -> 4-Amino-5-hydroxymethyl-2-methylpyrimidine + glycolaldehyde + 0.5 O2 + phosphate  (cytoplasm)
   Genes: Proteus_vulgaris_FDAARGOS_556__.RAST.CDS.3130

2. hydroxymethylpyrimidine kinase (ATP) (HMPK1), EC 2.7.1.49
   4-Amino-5-hydroxymethyl-2-methylpyrimidine + ATP -> 4-Amino-2-methyl-5-phosphomethylpyrimidine + ADP + H+  (cytoplasm)
   Genes: Proteus_vulgaris_FDAARGOS_556__.RAST.CDS.1829

3. phosphomethylpyrimidine kinase (PMPK), EC 2.7.4.7
   4-Amino-2-methyl-5-phosphomethylpyrimidine + ATP -> 2-Methyl-4-amino-5-hydroxymethylpyrimidine diphosphate + ADP  (cytoplasm)
   Genes: Proteus_vulgaris_FDAARGOS_556__.RAST.CDS.1829

4. thiamine-phosphate diphosphorylase (TMPPP), EC 2.5.1.3
   2-Methyl-4-amino-5-hydroxymethylpyrimidine diphosphate + 4-Methyl-5-(2-phosphoethyl)-thiazole + H+ -> Diphosphate + Thiamin monophosphate  (cytoplasm)
   Genes: Proteus_vulgaris_FDAARGOS_556__.RAST.CDS.3131

5. thiamine-phosphate kinase (TMPK), EC 2.7.4.16
   ATP + Thiamin monophosphate -> ADP + Thiamine diphosphate  (cytoplasm)
   Genes: Proteus_vulgaris_FDAARGOS_556__.RAST.CDS.217

6. 4-amino-2-methyl-5-phosphomethylpyrimidine synthetase (AMPMS2)
   5-amino-1-(5-phospho-D-ribosyl)imidazole + H2O + NAD+ -> 4-Amino-2-methyl-5-phosphomethylpyrimidine + 2 Formate + 3 H+ + NADH  (cytoplasm)

7. thiazole phosphate synthesis (THZPSN)
   ATP + L-cysteine + 1-deoxy-D-xylulose 5-phosphate + L-tyrosine -> 4-Hydroxy-benzyl alcohol + 4-Methyl-5-(2-phosphoethyl)-thiazole + L-alanine + AMP + CO2 + H2O + H+ + Diphosphate  (cytoplasm)
   Genes: unknown genes and Proteus_vulgaris_FDAARGOS_556__.RAST.CDS.3133 and Proteus_vulgaris_FDAARGOS_556__.RAST.CDS.3134 and Proteus_vulgaris_FDAARGOS_556__.RAST.CDS.3132 and unknown gene

8. thiamine kinase (TMK), EC 2.7.1.89
   ATP + Thiamin -> ADP + H+ + Thiamin monophosphate  (cytoplasm)
   Genes: Proteus_vulgaris_FDAARGOS_556__.RAST.CDS.950